LPS lipid A biosynthesis in Streptomyces chattanoogensis

Class: Bacterial outer membrane biogenesis. Proteins placed by automatic annotation (unreviewed entries).

Member: UDP-N-acetylglucosamine diphosphorylase (EC 2.7.7.23); glucosamine-1-phosphate N-acetyltransferase (EC 2.3.1.157). Genes: glmU (ADL29_16390, A0A0N0XVU2)
  N-acetyl-alpha-D-glucosamine 1-phosphate + UTP + H(+) = UDP-N-acetyl-alpha-D-glucosamine + diphosphate [RHEA:13509]
  alpha-D-glucosamine 1-phosphate + acetyl-CoA = N-acetyl-alpha-D-glucosamine 1-phosphate + CoA + H(+) [RHEA:13725]
